Gut microbiome atlas model msp_1152: Cysteine and methionine metabolism
Organism: unclassified Sutterellaceae (metagenomic species pangenome msp_1152)
16 reactions.
The model file names no subsystems; reactions are grouped by the subsystem or pathway that their identifiers have in BiGG, VMH, KEGG or MetaCyc, so a group may be only a fragment of its pathway.

- H2O + S-Adenosyl-homocysteine ⇌ Adenine + S-Ribosylhomocysteine in the cytosol. S-Adenosyl-L-homocysteine homocysteinylribohydrolase (EC 3.2.2.9), no gene assigned.
- H2O + 5-Methylthioadenosine ⇌ Adenine + 5-Methylthio-D-ribose in the cytosol. Methylthioadenosine methylthioribohydrolase (EC 3.2.2.16, 3.2.2.9), no gene assigned.
- Phosphate + H+ + 5-Methylthioadenosine ⇌ Adenine + methylthioribose-1-phosphate in the cytosol. 5'-Methylthioadenosine:orthophosphate (EC 2.4.2.28), no gene assigned.
- methylthioribose-1-phosphate ⇌ methylthioribulose-1-phosphate in the cytosol. 5-Methylthio-5-deoxy-D-ribose-1-phosphate ketol-isomerase (EC 5.3.1.23), no gene assigned.
- methylthioribulose-1-phosphate → H2O + 2,3-diketo5-methylthio-1-phosphopentane in the cytosol. S-Methyl-5-thio-D-ribulose-1-phosphate hydro-lyase (EC 4.2.1.109), no gene assigned.
- L-Serine ⇌ H2O + Dehydroalanine in the cytosol. L-Serine hydro-lyase (deaminating) (EC 4.3.1.17), no gene assigned.
- H2S + O-Acetyl-L-serine → Acetate + H+ + L-Cysteine in the cytosol. O3-Acetyl-L-serine acetate-lyase (adding hydrogen sulfide) (EC 2.5.1.47, 2.5.1.65, 4.2.99.8), no gene assigned.
- L-Cysteine + O-Acetyl-L-homoserine ⇌ Acetate + Cystathionine in the cytosol. O-Acetyl-L-homoserine succinate-lyase (adding cysteine) (EC 2.5.1.49, 4.2.99.9), no gene assigned.
- O2 + L-Cysteine → H+ + 3-Sulfinoalanine in the cytosol. L-Cysteine:oxygen oxidoreductase (EC 1.13.11.20), no gene assigned.
- Acetyl-CoA + L-Homoserine → CoA + O-Acetyl-L-homoserine in the cytosol. Acetyl-CoA:L-homoserine O-acetyltransferase (EC 2.3.1.31), no gene assigned.
- Succinyl-CoA + L-Homoserine → CoA + O-Succinyl-L-homoserine in the cytosol. Succinyl-CoA:L-homoserine O-succinyltransferase (EC 2.3.1.46), no gene assigned.
- 5-Methyltetrahydropteroyltri-L-glutamate + Homocysteine → L-Methionine + Tetrahydropteroyltri-L-glutamate in the cytosol. 5-Methyltetrahydropteroyltri-L-glutamate:L-homocysteine (EC 2.1.1.14), no gene assigned.
- H2O + ATP + L-Methionine ⇌ Phosphate + PPi + S-Adenosyl-L-methionine in the cytosol. ATP:L-methione S-adenosyltransferase (EC 2.5.1.6), no gene assigned.
- L-Glutamate + 4-methylthio 2-oxobutyrate ⇌ 2-Oxoglutarate + L-Methionine in the cytosol. 2-keto-4-methylthiobutyrate transamination (EC 2.6.1.5, 2.6.1.57), no gene assigned.
- H2O + L-Cysteate → NH3 + Pyruvate + Sulfite in the cytosol. L-cysteate bisulfite-lyase (deaminating) (EC 4.4.1.25), no gene assigned.
- Sulfite + Mercaptopyruvate → Pyruvate + H+ + H2S2O3 in the cytosol. 3-Mercaptopyruvate:cyanide sulfurtransferase (EC 2.8.1.2), no gene assigned.